Pathway: Bacterial secretion system - Alkalimarinus sediminis
KEGG pathway asem03070
Organism: Alkalimarinus sediminis (Prokaryotes > Bacteria > other Gammaproteobacteria > Alkalimarinus)
Genes are placed on KEGG's reference pathway by orthology. The organism may not use every step.
Class: Environmental Information Processing > Membrane transport

Genes
NNL22_13590: TolC family outer membrane protein [K12340]
gspD (NNL22_03630): type II secretion system secretin GspD [K02453]
NNL22_03625: hypothetical protein [K02452]
NNL22_06475: hypothetical protein [K02452]
gspF (NNL22_06485): type II secretion system inner membrane protein GspF [K02455]
gspG (NNL22_06490): type II secretion system major pseudopilin GspG [K02456]
gspH (NNL22_06495): type II secretion system minor pseudopilin GspH [K02457]
gspI (NNL22_06500): type II secretion system minor pseudopilin GspI [K02458]
gspJ (NNL22_06505): type II secretion system minor pseudopilin GspJ [K02459]
gspK (NNL22_06510): type II secretion system minor pseudopilin GspK [K02460]
gspL (NNL22_06515): type II secretion system protein GspL [K02461]
NNL22_06520: type II secretion system protein M [K02462]
NNL22_03190: GspE/PulE family protein [K02454; EC 7.4.2.8]
gspE (NNL22_06480): type II secretion system ATPase GspE [K02454; EC 7.4.2.8]
secD (NNL22_04705): protein translocase subunit SecD [K03072]
secF (NNL22_04710): protein translocase subunit SecF [K03074]
secE (NNL22_01955): preprotein translocase subunit SecE [K03073]
secG (NNL22_14435): preprotein translocase subunit SecG [K03075]
secY (NNL22_02120): preprotein translocase subunit SecY [K03076]
yajC (NNL22_04700): preprotein translocase subunit YajC [K03210]
yidC (NNL22_00005): membrane protein insertase YidC [K03217]
secA (NNL22_12425): preprotein translocase subunit SecA [K03070; EC 7.4.2.8]
ftsY (NNL22_16300): signal recognition particle-docking protein FtsY [K03110]
secB (NNL22_02435): protein-export chaperone SecB [K03071]
ffh (NNL22_10795): signal recognition particle protein [K03106; EC 3.6.5.4]
tatA (NNL22_15050): Sec-independent protein translocase subunit TatA [K03116]
tatC (NNL22_15060): twin-arginine translocase subunit TatC [K03118]
vgrG (NNL22_11740): type VI secretion system tip protein VgrG [K11904]
NNL22_03155: Hcp family type VI secretion system effector [K11903]
tssJ (NNL22_03125): type VI secretion system lipoprotein TssJ [K11906]
tssH (NNL22_10110): type VI secretion system ATPase TssH [K11907]
tagH (NNL22_03120): type VI secretion system-associated FHA domain protein TagH [K11913]
